Heyndrickxia coagulans 19-1-JSRL-34-1
=====================================

Carbohydrate-active enzymes of this genome, by CAZy family (locus or protein name [GenBank protein]).
Taxonomy ID: 1398
Lineage: cellular organisms; Bacteria; Bacillati; Bacillota; Bacilli; Caryophanales; Bacillaceae; Heyndrickxia
Glycoside Hydrolases (GH) in 26 proteins; GlycosylTransferases (GT) in 28 proteins; Carbohydrate Esterases (CE) in 7 proteins; Carbohydrate-Binding Modules (CBM) in 10 proteins

GH1
  L3V65_02510 [UJZ87920.1]
GH3
  L3V65_10110 (NagZ) [UJZ86669.1]
GH4
  L3V65_02480 [UJZ87915.1]
  L3V65_13540 [UJZ87234.1]
GH13
  L3V65_14100 [UJZ87318.1]
  L3V65_14065 [UJZ87312.1]
  L3V65_14905 [UJZ87465.1]
GH15
  L3V65_07005 [UJZ88870.1]
GH23
  L3V65_04325 [UJZ88243.1]
GH25
  L3V65_03070 [UJZ88020.1]
  L3V65_10950 [UJZ86795.1]
GH36
  L3V65_03045 [UJZ88015.1]
GH42
  L3V65_02200 [UJZ87866.1]
GH53+GH53
  L3V65_02060 [UJZ87843.1]
GH65
  L3V65_02675 [UJZ87949.1]
  L3V65_02560 [UJZ87928.1]
  L3V65_14095 [UJZ87317.1]
GH70
  L3V65_02015 [UJZ87836.1]
GH73
  L3V65_01975 [UJZ87829.1]
GH170
  L3V65_11655 [UJZ86901.1]
  L3V65_02155 [UJZ87858.1]
GH171
  L3V65_12825 [UJZ87108.1]
GHnc
  L3V65_06565 [UJZ88641.1]
GT2
  L3V65_03645 [UJZ88119.1]
  L3V65_10535 (fragment) [UJZ86722.1]
  L3V65_01445 (fragment) [UJZ87732.1]
  L3V65_01890 [UJZ87815.1]
  L3V65_01440 (fragment) [UJZ87731.1]
  L3V65_01650 [UJZ87770.1]
  L3V65_13810 [UJZ87279.1]
  L3V65_03375 [UJZ88076.1]
  L3V65_03705 [UJZ88131.1]
  L3V65_03715 [UJZ88133.1]
  L3V65_13275 [UJZ87188.1]
GT4
  L3V65_03720 [UJZ88134.1]
  L3V65_01875 [UJZ87812.1]
  L3V65_07510 (BshA) [UJZ86187.1]
GT5
  L3V65_06985 (GlgA) [UJZ88707.1]
GT8
  L3V65_14815 [UJZ87450.1]
GT26
  L3V65_02590 [UJZ87934.1]
GT28
  L3V65_10920 [UJZ86790.1]
  L3V65_05080 (MurG) [UJZ88375.1]
  L3V65_10940 [UJZ88901.1]
GT35
  L3V65_11875 [UJZ86938.1]
GT51
  L3V65_07450 [UJZ88792.1]
  L3V65_11065 [UJZ86813.1]
  L3V65_14505 [UJZ87391.1]
GT119
  L3V65_05075 (SpovE) [UJZ88374.1]
  L3V65_10875 [UJZ86782.1]
  L3V65_04885 [UJZ88341.1]
GT127
  L3V65_01900 [UJZ87816.1]
CE4
  L3V65_00955 [UJZ87658.1]
  L3V65_12130 (PdaA) [UJZ86983.1]
  L3V65_10445 [UJZ86707.1]
  L3V65_05820 [UJZ88858.1]
  L3V65_10915 [UJZ86789.1]
CE9
  L3V65_03265 (NagA) [UJZ88054.1]
CE14
  L3V65_07515 (Bshb1) [UJZ86188.1]
CBM34+GH13
  L3V65_14070 [UJZ87313.1]
CBM50
  L3V65_07790 [UJZ86241.1]
  L3V65_09035 (SafA) [UJZ86474.1]
  L3V65_12260 [UJZ87009.1]
  L3V65_09225 [UJZ86509.1]
CBM50+CBM50
  L3V65_06320 [UJZ88600.1]
CBM50+CBM50+CBM50
  L3V65_12940 [UJZ87126.1]
CBM50+CBM50+CBM50+CBM50
  L3V65_03280 [UJZ88057.1]
CBM50+CBM50+CBM50+GH18
  L3V65_07965 [UJZ86274.1]
CBMnc+GH13
  L3V65_07000 (GlgB) [UJZ88709.1]